One subsystem of Path2Models BMID000000142770, a genome-scale metabolic model of Francisella cf. novicida (strain Fx1): 2 reactions and 2 genes.
The model assigns no subsystems; reactions are grouped by the KEGG pathway of their KEGG reaction, so a group may be only a fragment of its pathway. Arrows are two-way because the pipeline did not curate directions.

reaction | equation | compartment | EC | gene rule | PMID
dTDPglucose 4,6-hydro-lyase | H2O + dTDP-4-dehydro-6-deoxy-alpha-D-glucose <-> dTDP-alpha-D-glucose | intracellular | 4.2.1.46 | FNFX1_1453 | -
dTTP:alpha-D-glucose-1-phosphate thymidylyltransferase | H(+) + diphosphate(3-) + dTDP-alpha-D-glucose <-> H(+) + dTTP(3-) + alpha-D-glucose 1-phosphate(2-) | intracellular | 2.7.7.24, 2.7.7.33 | FNFX1_1455 | -

Subsystem: Polyketide sugar unit biosynthesis